A KEGG organism pathway
Organism: Candidozyma auris (Eukaryotes > Fungi > Ascomycetes > Pichiomycetes)
Derived from the reference map by orthology, which does not show that the pathway is active here.

Genes
- CJI96_0004384: polyubiquitin [K08770]
- CJI96_0003464: ubiquitin-40S_ribosomal_protein_S27a [K02977]
- CJI96_0004945: ubiquitin-activating_enzyme_E1_1 [K03178; EC 6.2.1.45]
- CJI96_0000119: E1 ubiquitin-activating protein AOS1 [K10684; EC 6.2.1.45]
- CJI96_0003507: E1 ubiquitin-activating protein UBA2 [K10685; EC 6.2.1.45]
- CJI96_0004503: ubiquitin-conjugating_enzyme_E2_2 [K10573; EC 2.3.2.23]
- CJI96_0000591: ubiquitin-conjugating_enzyme_E2_4 [K06689; EC 2.3.2.23]
- [EC:2.3.2.23]
- CJI96_0004643: ubiquitin-conjugating_enzyme_E2_7 [K04555; EC 2.3.2.23]
- CJI96_0004492: E2 ubiquitin-conjugating protein UBC8 [K10576; EC 2.3.2.23]
- CJI96_0001549: SUMO-conjugating_enzyme_UBC9 [K10577]
- CJI96_0003763: E2 ubiquitin-conjugating protein UBC6 [K04554; EC 2.3.2.23]
- CJI96_0000839: E2 ubiquitin-conjugating protein UBC1 [K04649; EC 2.3.2.23]
- CJI96_0002342: NEDD8-conjugating protein UBC12 [K10579; EC 2.3.2.34]
- CJI96_0001156: ubiquitin-conjugating_enzyme_E2_13 [K10580; EC 2.3.2.23]
- CJI96_0000032: SCF E2 ubiquitin-protein ligase catalytic subunit CDC34 [K02207; EC 2.3.2.23]
- CJI96_0005440: ubiquitin-ubiquitin ligase HUL5 [K10589; EC 2.3.2.26]

The pathway described above: Ubiquitin mediated proteolysis - Candidozyma auris
KEGG pathway caur04120
Class: Genetic Information Processing > Folding, sorting and degradation
